abscisic acid glucose ester biosynthesis

Organism: Solanum lycopersicum
Source: LycoCyc Gramene table (computationally predicted pathway/genome database)

Steps:
1. UDP-α-D-glucose + 2-cis-abscisate => β-D-glucopyranosyl abscisate + UDP (EC 2.4.1.263; RXN-8155)
   enzyme: abscisic acid glucosyltransferase, encoded by SGN-U565073, SGN-U565075
   follows step 2
2. β-D-glucopyranosyl abscisate + H2O => 2-cis-abscisate + D-glucopyranose + H+ (EC 3.2.1.175; RXN-11469)
   no enzyme is linked to this step in the database

Genes (2): SGN-U565073, SGN-U565075

Identifier: PWY-5272
Synonyms: abscisic acid inactivation; abscisic acid degradation II; ABA conjugation pathway; abscisic acid conjugation pathway
Pathway class: Abscisic Acid Degradation; Metabolite Interconversion
Linked pathways: 2-cis-abscisate -> abscisic acid biosynthesis
Expected taxonomic range: Embryophyta
Evidence in the reference record: author statement, experimental
References: PMID 15862093, 12114582

Summary (from the reference record of this pathway):
General Information: The plant hormone abscisic acid (ABA) is involved in the regulation of several crucial physiological and developmental processes in plants, as well as in the adaptative responses to environmental stresses. The regulation of these processes hinges on the size of the bioactive ABA pool. This pool is thought to be maintained through a finely tuned equilibrium between ABA biosynthesis and catabolism. Among the ABA catabolic pathways, the 8'-hydroxylation pathway leading to the formation of phaseic acid (PA) appears to be the major regulation point. Another important ABA catabolic route operates through the conjugation of ABA (or its hydroxylated derivatives such as PA) with glucose. One of the most widespread conjugates is β-D-glucopyranosyl abscisate (ABA-GE) [PMID 16662451]. ABA conjugates are thought to be physiologically inactive and to accumulate in vacuoles as the plant matures [PMID 16664479]. Recently, however, ABA-GE was postulated to be involved in the long-distance transport of ABA through the vascular system [PMID 11741037]. About this pathway: The glucosylation of ABA to form ABA-GE has been shown to be catalyzed by a number of glucosyltransferases from Adzuki bean and Arabidopsis thaliana [PMID 12114582]. These enzymes require UDP-glucose as substrate for the reaction. They tend to be able to use a variety of substrates such as indole-3-acetate or trans-cinnamate. The existence of a β-glucosidase able to catalyze the release of ABA from ABA-GE has been reported in crude extracts of barley leaves, more specifically in the intercellular washing fluid [PMID 10948220].
